RNA degradation - Alistipes ihumii
KEGG pathway aiu03018
Organism: Alistipes ihumii (Prokaryotes > Bacteria > Bacteroidota > Alistipes)
Derived from the reference map by orthology, which does not show that the pathway is active here.
Class: Genetic Information Processing > Folding, sorting and degradation

## Genes
* eno (NQ491_05835): phosphopyruvate hydratase [K01689; EC 4.2.1.11]
* pnp (NQ491_04890): polyribonucleotide nucleotidyltransferase [K00962; EC 2.7.7.8]
* NQ491_03260: DEAD/DEAH box helicase [K11927; EC 5.6.2.7]
* rnr (NQ491_06125): ribonuclease R [K12573; EC 3.1.13.1]
* NQ491_08115: DEAD/DEAH box helicase [K05592; EC 5.6.2.7]
* NQ491_10355: RecQ family ATP-dependent DNA helicase [K03654; EC 5.6.2.4]
* recQ (NQ491_10655): DNA helicase RecQ [K03654; EC 5.6.2.4]
* rho (NQ491_02000): transcription termination factor Rho [K03628]
* rny (NQ491_10070): ribonuclease Y [K18682; EC 3.1.-.-]
* pfkA (NQ491_06275): 6-phosphofructokinase [K00850; EC 2.7.1.11]
* dnaK (NQ491_00060): molecular chaperone DnaK [K04043]
* groL (NQ491_08125): chaperonin GroEL [K04077; EC 5.6.1.7]
* NQ491_03440: RNA degradosome polyphosphate kinase [K00937; EC 2.7.4.1]
* NQ491_01630: CCA tRNA nucleotidyltransferase [K00974; EC 2.7.7.72, 3.1.3.-, 3.1.4.-]
